Organism: Jannaschia donghaensis. Proteins placed by automatic annotation (unreviewed entries).

Member: glucose-6-phosphate isomerase (EC 5.3.1.9). Genes: pgi (JDO7802_03022, A0A0M6YKU2)
  alpha-D-glucose 6-phosphate = beta-D-fructose 6-phosphate [RHEA:11816]
Member: triose-phosphate isomerase (EC 5.3.1.1). Genes: tpiA (JDO7802_03087, A0A0M6YMI2)
  D-glyceraldehyde 3-phosphate = dihydroxyacetone phosphate [RHEA:18585]
Member: phosphoenolpyruvate carboxykinase (ATP) (EC 4.1.1.49). Genes: pckA (JDO7802_02084, A0A0M6YLZ2)
  oxaloacetate + ATP = phosphoenolpyruvate + ADP + CO2 [RHEA:18617]
Member: pyruvate carboxylase (EC 6.4.1.1). Genes: cfiB (JDO7802_00851, A0A0M6YH67)
  hydrogencarbonate + pyruvate + ATP = oxaloacetate + ADP + phosphate + H(+) [RHEA:20844]

Pathway: gluconeogenesis (carbohydrate biosynthesis) in Jannaschia donghaensis.
